Nicotinate and nicotinamide metabolism - Exiguobacterium alkaliphilum
KEGG pathway eap00760
Organism: Exiguobacterium alkaliphilum (Prokaryotes > Bacteria > Bacilli > Exiguobacterium)
Derived from the reference map by orthology, which does not show that the pathway is active here.
Class: Metabolism > Metabolism of cofactors and vitamins

[NAD biosynthesis, aspartate => quinolinate => NAD (module M00115, complete in this genome)]
1) L-Aspartate => Iminoaspartate. L-Aspartate + Oxygen <=> Iminoaspartate + Hydrogen peroxide (R00481, EC 1.4.3.16). Catalysed by L-aspartate oxidase: KB235_12015.
2) Iminoaspartate => Quinolinate. Quinolinate + 2 H2O + Orthophosphate <=> Iminoaspartate + Glycerone phosphate (R04292, EC 2.5.1.72). Catalysed by quinolinate synthase: nadA (KB235_12005).
3) Quinolinate => Nicotinate D-ribonucleotide. Nicotinate D-ribonucleotide + Diphosphate + CO2 <=> Quinolinate + 5-Phospho-alpha-D-ribose 1-diphosphate (R03348, EC 2.4.2.19). Catalysed by nicotinate-nucleotide pyrophosphorylase (carboxylating): nadC (KB235_12010).
4) Nicotinate D-ribonucleotide <=> Deamino-NAD+. ATP + Nicotinate D-ribonucleotide <=> Diphosphate + Deamino-NAD+ (R03005, EC 2.7.7.18). Catalysed by nicotinate-nucleotide adenylyltransferase: KB235_12765.
5) Deamino-NAD+ => NAD+. ATP + Deamino-NAD+ + Ammonia <=> AMP + Diphosphate + NAD+ (R00189, EC 6.3.1.5). Catalysed by NAD+ synthase: nadE (KB235_11560).

[Further reactions]
* Succinate semialdehyde => Succinate. Succinate semialdehyde + NAD+ + H2O <=> Succinate + NADH + H+ (R00713, EC 1.2.1.16). Catalysed by succinate-semialdehyde dehydrogenase / glutarate-semialdehyde dehydrogenase: KB235_03250.
* Succinate semialdehyde => Succinate. Succinate semialdehyde + NADP+ + H2O <=> Succinate + NADPH + H+ (R00714, EC 1.2.1.16, 1.2.1.79). Catalysed by succinate-semialdehyde dehydrogenase / glutarate-semialdehyde dehydrogenase: KB235_03250.
* Nicotinate D-ribonucleotide <=> Nicotinate. Nicotinate D-ribonucleotide + Diphosphate + ADP + Orthophosphate <=> Nicotinate + 5-Phospho-alpha-D-ribose 1-diphosphate + ATP + H2O + H+ (R01724, EC 6.3.4.21). Catalysed by nicotinate phosphoribosyltransferase: KB235_00175.
* Nicotinate D-ribonucleotide => Nicotinate D-ribonucleoside. Nicotinate D-ribonucleotide + H2O <=> Nicotinate D-ribonucleoside + Orthophosphate (R03346, EC 3.1.3.5). Catalysed by 5'-nucleotidase: KB235_06505.
* Nicotinate D-ribonucleoside <=> Nicotinate. Nicotinate D-ribonucleoside + Orthophosphate <=> Nicotinate + alpha-D-Ribose 1-phosphate + H+ (R02295, EC 2.4.2.1). Catalysed by purine-nucleoside phosphorylase: KB235_08190; purine-nucleoside phosphorylase: deoD (KB235_13795).
* Nicotinamide D-ribonucleotide <=> NAD+. ATP + Nicotinamide D-ribonucleotide <=> Diphosphate + NAD+ (R00137, EC 2.7.7.18). Catalysed by nicotinate-nucleotide adenylyltransferase: KB235_12765.
* NAD+ => NADP+. ATP + NAD+ <=> ADP + NADP+ (R00104, EC 2.7.1.23). Catalysed by NAD+ kinase: KB235_11670, KB235_07000.
* Nicotinamide D-ribonucleotide => Nicotinamide-beta-riboside. Nicotinamide D-ribonucleotide + H2O <=> Nicotinamide-beta-riboside + Orthophosphate (R02323, EC 3.1.3.5). Catalysed by 5'-nucleotidase: KB235_06505.
* Nicotinamide-beta-riboside <=> Nicotinamide. Nicotinamide-beta-riboside + Orthophosphate <=> Nicotinamide + alpha-D-Ribose 1-phosphate (R02294, EC 2.4.2.1). Catalysed by purine-nucleoside phosphorylase: KB235_08190; purine-nucleoside phosphorylase: deoD.

[Modules complete in this genome]
* NAD biosynthesis, aspartate => quinolinate => NAD (M00115)
